A KEGG organism pathway
Organism: Neisseria sp. KEM232 (Prokaryotes > Bacteria > Betaproteobacteria > Neisseria)
Projected from a reference pathway through KEGG orthologs, so not all of it need apply to this organism.

Reaction sequence 1 (genes listed for only part of it)
1. CO2 + D-Ribulose 1,5-bisphosphate => 3-Phospho-D-glycerate. Reaction R00024. No gene is listed for this step.
2. 3-Phospho-D-glycerate => 3-Phospho-D-glyceroyl phosphate. ATP + 3-Phospho-D-glycerate <=> ADP + 3-Phospho-D-glyceroyl phosphate (R01512, EC 2.7.2.3). Catalysed by phosphoglycerate kinase: pgk (CGZ77_05670).
3. 3-Phospho-D-glyceroyl phosphate => D-Glyceraldehyde 3-phosphate. D-Glyceraldehyde 3-phosphate + Orthophosphate + NAD+ <=> 3-Phospho-D-glyceroyl phosphate + NADH + H+ (R01061, EC 1.2.1.12). Catalysed by glyceraldehyde 3-phosphate dehydrogenase (phosphorylating): gap (CGZ77_05775).
4. D-Glyceraldehyde 3-phosphate <=> Glycerone phosphate (R01015, EC 5.3.1.1). Catalysed by triosephosphate isomerase (TIM): CGZ77_02820.
5. D-Glyceraldehyde 3-phosphate + Glycerone phosphate => D-Fructose 1,6-bisphosphate. D-Fructose 1,6-bisphosphate <=> Glycerone phosphate + D-Glyceraldehyde 3-phosphate (R01068, EC 4.1.2.13). Catalysed by fructose-bisphosphate aldolase, class II: CGZ77_09505.
6. D-Fructose 1,6-bisphosphate => D-Fructose 6-phosphate. D-Fructose 1,6-bisphosphate + H2O <=> D-Fructose 6-phosphate + Orthophosphate (R00762, EC 3.1.3.11). Catalysed by fructose-1,6-bisphosphatase I: CGZ77_11015.
7. D-Fructose 6-phosphate + D-Glyceraldehyde 3-phosphate <=> D-Erythrose 4-phosphate + D-Xylulose 5-phosphate (R01067, EC 2.2.1.1). Catalysed by transketolase: tkt (CGZ77_09125).
8. D-Erythrose 4-phosphate + Glycerone phosphate => Sedoheptulose 1,7-bisphosphate. Sedoheptulose 1,7-bisphosphate <=> Glycerone phosphate + D-Erythrose 4-phosphate (R01829, EC 4.1.2.13). Catalysed by fructose-bisphosphate aldolase, class II: CGZ77_09505.
9. From the product of step 7: D-Erythrose 4-phosphate + D-Fructose 6-phosphate => Sedoheptulose 7-phosphate + D-Glyceraldehyde 3-phosphate. Sedoheptulose 7-phosphate + D-Glyceraldehyde 3-phosphate <=> D-Erythrose 4-phosphate + D-Fructose 6-phosphate (R08575, EC 2.2.1.2). Catalysed by transaldolase: tal (CGZ77_07020).
10. From the product of step 8: Sedoheptulose 1,7-bisphosphate => Sedoheptulose 7-phosphate. Reaction R01845. No gene is listed for this step.
11. Sedoheptulose 7-phosphate + D-Glyceraldehyde 3-phosphate <=> D-Ribose 5-phosphate + D-Xylulose 5-phosphate (R01641, EC 2.2.1.1). Catalysed by transketolase: tkt.
12. D-Ribose 5-phosphate <=> D-Ribulose 5-phosphate (R01056, EC 5.3.1.6). Catalysed by ribose 5-phosphate isomerase A: CGZ77_05370.
13. From the product of step 11: D-Xylulose 5-phosphate => D-Ribulose 5-phosphate. D-Ribulose 5-phosphate <=> D-Xylulose 5-phosphate (R01529, EC 5.1.3.1). Catalysed by ribulose-phosphate 3-epimerase: CGZ77_07470.
14. D-Ribulose 5-phosphate => D-Ribulose 1,5-bisphosphate. Reaction R01523. No gene is listed for this step.

Further reactions
  Oxaloacetate => (S)-Malate. (S)-Malate + NAD+ <=> Oxaloacetate + NADH + H+ (R00342, EC 1.1.1.37). Catalysed by malate dehydrogenase: CGZ77_06530.
  (S)-Malate <=> Pyruvate + CO2. (S)-Malate + NADP+ <=> Pyruvate + CO2 + NADPH + H+ (R00216, EC 1.1.1.40). Catalysed by malate dehydrogenase (oxaloacetate-decarboxylating)(NADP+): CGZ77_00625.

This pathway is Carbon fixation in photosynthetic organisms - Neisseria sp. KEM232.
KEGG pathway nek00710
Class: Metabolism > Energy metabolism
